A KEGG organism pathway
Organism: Pezoporus occidentalis (night parrot) (Eukaryotes > Animals > Birds > Psittaciformes)
Projected from a reference pathway through KEGG orthologs, so not all of it need apply to this organism.
Only part of this genome's gene assignments is listed here.

## Interactions and regulation (reference wiring, genes placed by orthology)
Key: -> activation, -| inhibition, => induced expression, =| repressed expression, --- binding, -+- dissociation, ..> indirect effect, -/- lost interaction, ... state change.
ZNF143/ZNF76 is linked to THAP11 (relation type not given)
MMAB -> Cob(II)alamin (binding/association)
Cobamide coenzyme -> MMUT

## Genes
MMAB (134162063): cob(I)alamin adenosyltransferase [K00798; EC 2.5.1.17]
MMUT (134173963): methylmalonyl-CoA mutase [K01847; EC 5.4.99.2]
ABCD4 (134166304): ATP-binding cassette, subfamily D (ALD), member 4 [K05678; EC 7.6.2.8]
LMBRD1 (134158351): LMBR1 domain-containing protein 1 [K14617]
ZNF143 (134164416): zinc finger protein 143/76 [K20828]
ZNF76 (134167200): zinc finger protein 143/76 [K20828]
THAP11 (134164964): THAP domain-containing protein 11 [K23211]

This pathway is Cobalamin transport and metabolism - Pezoporus occidentalis (night parrot).
KEGG pathway pocc04980
Class: Organismal Systems > Digestive system
